Isopentenyl diphosphate biosynthesis via DXP pathway in Pontibacter burrus

Class: Isoprenoid biosynthesis. Proteins placed by automatic annotation (unreviewed entries).

Sub-pathway: isopentenyl diphosphate from 1-deoxy-D-xylulose 5-phosphate
Step 1 of 6: 1-deoxy-D-xylulose-5-phosphate reductoisomerase (EC 1.1.1.267). Genes: dxr (GXP69_10965, A0A6B3LWF8)
  2-C-methyl-D-erythritol 4-phosphate + NADP(+) = 1-deoxy-D-xylulose 5-phosphate + NADPH + H(+) [RHEA:13717]
Step 2 of 6: 2-C-methyl-D-erythritol 4-phosphate cytidylyltransferase (EC 2.7.7.60). Genes: ispD (GXP69_00425, A0A6B3LJJ1)
  2-C-methyl-D-erythritol 4-phosphate + CTP + H(+) = 4-CDP-2-C-methyl-D-erythritol + diphosphate [RHEA:13429]
Step 3 of 6: 4-(cytidine 5'-diphospho)-2-C-methyl-D-erythritol kinase (EC 2.7.1.148). Genes: ispE (GXP69_13310, A0A6B3LXZ4)
  4-CDP-2-C-methyl-D-erythritol + ATP = 4-CDP-2-C-methyl-D-erythritol 2-phosphate + ADP + H(+) [RHEA:18437]
Step 4 of 6: 2-C-methyl-D-erythritol 2,4-cyclodiphosphate synthase (EC 4.6.1.12). Genes: ispF (GXP69_02285, A0A6B3LHN1)
  4-CDP-2-C-methyl-D-erythritol 2-phosphate = 2-C-methyl-D-erythritol 2,4-cyclic diphosphate + CMP [RHEA:23864]
Step 5 of 6: (E)-4-hydroxy-3-methylbut-2-enyl-diphosphate synthase (flavodoxin) (EC 1.17.7.3); (E)-4-hydroxy-3-methylbut-2-enyl-diphosphate synthase (ferredoxin) (EC 1.17.7.1). Genes: ispG (GXP69_14160, A0A6B3LZD4)
  (2E)-4-hydroxy-3-methylbut-2-enyl diphosphate + oxidized [flavodoxin] + H2O + 2 H(+) = 2-C-methyl-D-erythritol 2,4-cyclic diphosphate + reduced [flavodoxin] [RHEA:43604]
  (2E)-4-hydroxy-3-methylbut-2-enyl diphosphate + 2 oxidized [2Fe-2S]-[ferredoxin] + H2O = 2-C-methyl-D-erythritol 2,4-cyclic diphosphate + 2 reduced [2Fe-2S]-[ferredoxin] + H(+) [RHEA:26119]
Step 6 of 6: 4-hydroxy-3-methylbut-2-enyl diphosphate reductase (EC 1.17.7.4). Genes: ispH (GXP69_06500, A0A6B3LTJ8), ispH (GXP69_16985, A0A6B3M188)
  isopentenyl diphosphate + 2 oxidized [2Fe-2S]-[ferredoxin] + H2O = (2E)-4-hydroxy-3-methylbut-2-enyl diphosphate + 2 reduced [2Fe-2S]-[ferredoxin] + 2 H(+) [RHEA:24488]
  dimethylallyl diphosphate + 2 oxidized [2Fe-2S]-[ferredoxin] + H2O = (2E)-4-hydroxy-3-methylbut-2-enyl diphosphate + 2 reduced [2Fe-2S]-[ferredoxin] + 2 H(+) [RHEA:24825]
